Peptidoglycan biosynthesis in Veronia nyctiphanis

Class: Cell wall biogenesis. Proteins placed by automatic annotation (unreviewed entries).

Member: D-alanine--D-alanine ligase (EC 6.3.2.4). Genes: ddl (CS022_03170, A0A4Q0YWE6)
  2 D-alanine + ATP = D-alanyl-D-alanine + ADP + phosphate + H(+) [RHEA:11224]
Member: UDP-N-acetylmuramate dehydrogenase (EC 1.3.1.98). Genes: murB (CS022_16340, A0A4Q0YPC3)
  UDP-N-acetyl-alpha-D-muramate + NADP(+) = UDP-N-acetyl-3-O-(1-carboxyvinyl)-alpha-D-glucosamine + NADPH + H(+) [RHEA:12248]
Member: glutamate racemase (EC 5.1.1.3). Genes: murI (CS022_14660, A0A4Q0YRE8)
  L-glutamate = D-glutamate [RHEA:12813]
Member: UDP-N-acetylmuramoyl-L-alanine--D-glutamate ligase (EC 6.3.2.9). Genes: murD (CS022_15610, A0A4Q0YTK3)
  UDP-N-acetyl-alpha-D-muramoyl-L-alanine + D-glutamate + ATP = UDP-N-acetyl-alpha-D-muramoyl-L-alanyl-D-glutamate + ADP + phosphate + H(+) [RHEA:16429]
Member: UDP-N-acetylglucosamine 1-carboxyvinyltransferase (EC 2.5.1.7). Genes: murA (CS022_18715, A0A4Q0YND0)
  phosphoenolpyruvate + UDP-N-acetyl-alpha-D-glucosamine = UDP-N-acetyl-3-O-(1-carboxyvinyl)-alpha-D-glucosamine + phosphate [RHEA:18681]
Member: peptidoglycan glycosyltransferase (EC 2.4.99.28). Genes: mrdB (CS022_11285, A0A4Q0YVS8), ftsW (CS022_15605, A0A4V1LSQ1)
  [GlcNAc-(1->4)-Mur2Ac(oyl-L-Ala-gamma-D-Glu-L-Lys-D-Ala-D-Ala)](n)-di-trans,octa-cis-undecaprenyl diphosphate + beta-D-GlcNAc-(1->4)-Mur2Ac(oyl-L-Ala-gamma-D-Glu-L-Lys-D-Ala-D-Ala)-di-trans,octa-cis-undecaprenyl diphosphate = [GlcNAc-(1->4)-Mur2Ac(oyl-L-Ala-gamma-D-Glu-L-Lys-D-Ala-D-Ala)](n+1)-di-trans,octa-cis-undecaprenyl diphosphate + di-trans,octa-cis-undecaprenyl diphosphate + H(+) [RHEA:23708]
Member: UDP-N-acetylmuramoyl-tripeptide--D-alanyl-D-alanine ligase (EC 6.3.2.10). Genes: murF (CS022_15620, A0A4Q0YTZ0)
  D-alanyl-D-alanine + UDP-N-acetyl-alpha-D-muramoyl-L-alanyl-gamma-D-glutamyl-meso-2,6-diaminopimelate + ATP = UDP-N-acetyl-alpha-D-muramoyl-L-alanyl-gamma-D-glutamyl-meso-2,6-diaminopimeloyl-D-alanyl-D-alanine + ADP + phosphate + H(+) [RHEA:28374]
Member: phospho-N-acetylmuramoyl-pentapeptide-transferase (EC 2.7.8.13). Genes: mraY (CS022_15615, A0A4Q0YNF5)
  UDP-N-acetyl-alpha-D-muramoyl-L-alanyl-gamma-D-glutamyl-meso-2,6-diaminopimeloyl-D-alanyl-D-alanine + di-trans,octa-cis-undecaprenyl phosphate = di-trans,octa-cis-undecaprenyl diphospho-N-acetyl-alpha-D-muramoyl-L-alanyl-D-glutamyl-meso-2,6-diaminopimeloyl-D-alanyl-D-alanine + UMP [RHEA:28386]
Member: undecaprenyldiphospho-muramoylpentapeptide beta-N-acetylglucosaminyltransferase (EC 2.4.1.227). Genes: murG (CS022_15600, A0A4Q0YNF6)
  di-trans,octa-cis-undecaprenyl diphospho-N-acetyl-alpha-D-muramoyl-L-alanyl-D-glutamyl-meso-2,6-diaminopimeloyl-D-alanyl-D-alanine + UDP-N-acetyl-alpha-D-glucosamine = di-trans,octa-cis-undecaprenyl diphospho-[N-acetyl-alpha-D-glucosaminyl-(1->4)]-N-acetyl-alpha-D-muramoyl-L-alanyl-D-glutamyl-meso-2,6-diaminopimeloyl-D-alanyl-D-alanine + UDP + H(+) [RHEA:31227]
Other members. Genes: ftsI (CS022_15630, A0A4Q0YNG0), mrdA (CS022_11280, A0A4Q0YPU4), CS022_11295 (A0A4Q0YR79), CS022_11300 (A0A4Q0YSJ1), CS022_03835 (A0A4Q0YUD3), CS022_02610 (A0A4Q0YV41)
